Organism: Roseinatronobacter S2, genome GCF_029581395.1 (Alphaproteobacteria); 10 of 12 orthologous groups of one pathway present.

- MetL1, Aspartate kinase (COG0527; EC 2.7.2.4): P8S53_RS06705 (WP_277806367.1, 419 aa), P8S53_RS08955 (WP_277803621.1, 480 aa)
- Asd, Aspartate-semialdehyde dehydrogenase (COG0136; EC 1.2.1.11): P8S53_RS13030 (WP_277804401.1, 340 aa)
- DapA, 4-hydroxy-tetrahydrodipicolinate synthase (COG0329; EC 4.3.3.7): P8S53_RS03190 (WP_277805721.1, 292 aa), P8S53_RS16040 (WP_277804984.1, 319 aa), P8S53_RS16750 (WP_277805115.1, 305 aa), P8S53_RS17450 (WP_277807108.1, 305 aa), P8S53_RS17805 (WP_277807174.1, 299 aa), P8S53_RS18050 (WP_277807223.1, 294 aa), P8S53_RS19845 (WP_277807378.1, 298 aa)
- DapB, 4-hydroxy-tetrahydrodipicolinate reductase (COG0289; EC 1.17.1.8): P8S53_RS14970 (WP_306417946.1, 269 aa)
- DapD, Tetrahydrodipicolinate N-succinyltransferase (COG2171; EC 2.3.1.117): P8S53_RS00220 (WP_277805157.1, 276 aa)
- AbgB, N-acetyldiaminopimelate deacetylase (COG1473; EC 3.5.1.47): P8S53_RS02130 (WP_277805525.1, 387 aa), P8S53_RS03740 (WP_277805823.1, 376 aa), P8S53_RS05225 (WP_277806095.1, 395 aa)
- DapF, Diaminopimelate epimerase (COG0253; EC 5.1.1.7): P8S53_RS02290 (WP_306417859.1, 277 aa)
- LysA, Diaminopimelate decarboxylase (COG0019; EC 4.1.1.20): P8S53_RS02860 (WP_277805657.1, 425 aa), P8S53_RS15725 (WP_277804923.1, 388 aa)
- LysX, LysW-2-aminoadipate ligase (COG0189; EC 6.3.2.43): P8S53_RS10465 (WP_277803913.1, 316 aa)
- Saccharopine reductase, EC 1.5.1.10 (COG1748): P8S53_RS15720 (WP_277804922.1, 407 aa), P8S53_RS16175 (WP_277805011.1, 338 aa)
Not found in this genome: ARO8 (COG1167), Lys2b (COG3320)

Pathway or system: Lysine biosynthesis.
